Protein neddylation in Columba livia

Class: Protein modification. Proteins placed by automatic annotation (unreviewed entries).

Other members. Genes: NAE1 (A306_00009337, A0A2I0M7S9), UBA3 (A306_00009043, A0A2I0M9Q1)
